Valine, leucine and isoleucine degradation - Thiobacillus denitrificans
KEGG pathway tbd00280
Organism: Thiobacillus denitrificans (Prokaryotes > Bacteria > Betaproteobacteria > Thiobacillus)
Derived from the reference map by orthology, which does not show that the pathway is active here.
Class: Metabolism > Amino acid metabolism

Reactions:
L-Leucine <=> 4-Methyl-2-oxopentanoate. L-Leucine + 2-Oxoglutarate <=> 4-Methyl-2-oxopentanoate + L-Glutamate (R01090, EC 2.6.1.42). Catalysed by branched-chain amino acid aminotransferase: Tbd_2134.
Enzyme N6-(dihydrolipoyl)lysine => Enzyme N6-(lipoyl)lysine. Enzyme N6-(dihydrolipoyl)lysine + NAD+ <=> Enzyme N6-(lipoyl)lysine + NADH + H+ (R07618, EC 1.8.1.4). Catalysed by dihydrolipoyl dehydrogenase: Tbd_0652.
L-Valine <=> 3-Methyl-2-oxobutanoic acid. L-Valine + 2-Oxoglutarate <=> 3-Methyl-2-oxobutanoic acid + L-Glutamate (R01214, EC 2.6.1.42). Catalysed by branched-chain amino acid aminotransferase: Tbd_2134.
L-Isoleucine <=> (S)-3-Methyl-2-oxopentanoic acid. L-Isoleucine + 2-Oxoglutarate <=> (S)-3-Methyl-2-oxopentanoic acid + L-Glutamate (R02199, EC 2.6.1.42). Catalysed by branched-chain amino acid aminotransferase: Tbd_2134.
